UMP biosynthesis via salvage pathway in Coprobacter secundus subsp. similis

Class: Pyrimidine metabolism. Proteins placed by automatic annotation (unreviewed entries).

Sub-pathway: UMP from uridine
Step 1 of 1: uridine/cytidine kinase (EC 2.7.1.48). Genes: udk (Cop2CBH44_28350, A0A7G1I087)
  cytidine + ATP = CMP + ADP + H(+) [RHEA:24674]
  uridine + ATP = UMP + ADP + H(+) [RHEA:16825]
